Organism: [Mycoplasma] anseris. Proteins placed by automatic annotation (unreviewed entries).

Member: acyl phosphate:glycerol-3-phosphate acyltransferase (EC 2.3.1.275). Genes: plsY (DP065_01265, A0A2Z4NCT4)
  an acyl phosphate + sn-glycerol 3-phosphate = a 1-acyl-sn-glycero-3-phosphate + phosphate [RHEA:34075]
Member: phosphate acyltransferase (EC 2.3.1.274). Genes: plsX (DP065_01510, A0A2Z4ND05)
  a fatty acyl-[ACP] + phosphate = an acyl phosphate + holo-[ACP] [RHEA:42292]

Pathway: phospholipid metabolism (lipid metabolism) in [Mycoplasma] anseris.
